Pathway: Vitamin B6 metabolism - Nitrobacter sp. CN101
KEGG pathway nitr00750
Organism: Nitrobacter sp. CN101
Derived from the reference map by orthology, which does not show that the pathway is active here.
Only part of this genome's gene assignments is listed here.
Class: Metabolism > Metabolism of cofactors and vitamins

[Reactions]
O-Phospho-4-hydroxy-L-threonine => 2-Amino-3-oxo-4-phosphonooxybutyrate. O-Phospho-4-hydroxy-L-threonine + NAD+ <=> 2-Amino-3-oxo-4-phosphonooxybutyrate + NADH + H+ (R05681, EC 1.1.1.262). Catalysed by 4-hydroxythreonine-4-phosphate dehydrogenase: pdxA (NvuCN101_30490).
2-Amino-3-oxo-4-phosphonooxybutyrate => 3-Amino-2-oxopropyl phosphate. 2-Amino-3-oxo-4-phosphonooxybutyrate <=> 3-Amino-2-oxopropyl phosphate + CO2 (R07406, EC 1.1.1.262). Catalysed by 4-hydroxythreonine-4-phosphate dehydrogenase: pdxA.
